Tetrahydrofolate interconversion in Streptomyces aquilus

Class: One-carbon metabolism. Proteins placed by automatic annotation (unreviewed entries).

Member: glycine hydroxymethyltransferase (EC 2.1.2.1). Genes: glyA (EJC51_07150, A0A3Q9BWA1), glyA (EJC51_29995, A0A3Q9C258), glyA (EJC51_33490, A0A3Q9C2V2), glyA (EJC51_32830, A0A3S9I7W2)
  (6R)-5,10-methylene-5,6,7,8-tetrahydrofolate + glycine + H2O = (6S)-5,6,7,8-tetrahydrofolate + L-serine [RHEA:15481]
Member: methylenetetrahydrofolate reductase (NADH) (EC 1.5.1.54); methylenetetrahydrofolate reductase [NAD(P)H] (EC 1.5.1.20). Genes: metF (EJC51_14150, A0A3S9HYH8)
  (6S)-5-methyl-5,6,7,8-tetrahydrofolate + NAD(+) = (6R)-5,10-methylene-5,6,7,8-tetrahydrofolate + NADH + H(+) [RHEA:19821]
Member: methylenetetrahydrofolate dehydrogenase (NADP(+)) (EC 1.5.1.5); methenyltetrahydrofolate cyclohydrolase (EC 3.5.4.9). Genes: folD (EJC51_07180, A0A3Q9BTH5), folD (EJC51_41710, A0A3S9ICF7), folD (EJC51_43245, A0A3S9ID82)
  (6R)-5,10-methylene-5,6,7,8-tetrahydrofolate + NADP(+) = (6R)-5,10-methenyltetrahydrofolate + NADPH [RHEA:22812]
  (6R)-5,10-methenyltetrahydrofolate + H2O = (6R)-10-formyltetrahydrofolate + H(+) [RHEA:23700]
Member: methenyltetrahydrofolate cyclohydrolase (EC 3.5.4.9); methylenetetrahydrofolate dehydrogenase (NADP(+)) (EC 1.5.1.5). Genes: folD (EJC51_29865, A0A3Q9C3H3)
  (6R)-5,10-methenyltetrahydrofolate + H2O = (6R)-10-formyltetrahydrofolate + H(+) [RHEA:23700]
  (6R)-5,10-methylene-5,6,7,8-tetrahydrofolate + NADP(+) = (6R)-5,10-methenyltetrahydrofolate + NADPH [RHEA:22812]
Other members. Genes: EJC51_07215 (A0A3Q9BZI1)
